L-tryptophan biosynthesis in Hymenobacter mucosus

Class: Amino-acid biosynthesis. Proteins placed by automatic annotation (unreviewed entries).

Sub-pathway: L-tryptophan from chorismate
Step 2 of 5: anthranilate phosphoribosyltransferase (EC 2.4.2.18). Genes: trpD (SAMN06269173_101678, A0A238VHX6)
  N-(5-phospho-beta-D-ribosyl)anthranilate + diphosphate = 5-phospho-alpha-D-ribose 1-diphosphate + anthranilate [RHEA:11768]
Step 3 of 5: phosphoribosylanthranilate isomerase (EC 5.3.1.24). Genes: trpF (SAMN06269173_101676, A0A238VHV4)
  N-(5-phospho-beta-D-ribosyl)anthranilate = 1-(2-carboxyphenylamino)-1-deoxy-D-ribulose 5-phosphate [RHEA:21540]
Step 4 of 5: indole-3-glycerol-phosphate synthase (EC 4.1.1.48). Genes: trpC (SAMN06269173_101677, A0A238VI37)
  1-(2-carboxyphenylamino)-1-deoxy-D-ribulose 5-phosphate + H(+) = (1S,2R)-1-C-(indol-3-yl)glycerol 3-phosphate + CO2 + H2O [RHEA:23476]
Step 5 of 5: tryptophan synthase (EC 4.2.1.20). Genes: trpA (SAMN06269173_101674, A0A238VHP9), trpB (SAMN06269173_101675, A0A238VHU9)
  (1S,2R)-1-C-(indol-3-yl)glycerol 3-phosphate + L-serine = D-glyceraldehyde 3-phosphate + L-tryptophan + H2O [RHEA:10532]
